Pathway: Glycerolipid metabolism - Candidatus Schneideria nysicola
KEGG pathway sny00561
Organism: Candidatus Schneideria nysicola (Prokaryotes > Bacteria > Enterobacteria > Schneideria)
The steps and any description are KEGG's general ones. This genome's genes are matched to them by orthology.
Class: Metabolism > Lipid metabolism

## Reactions
* 1-Acyl-sn-glycerol 3-phosphate => Phosphatidate. Phosphatidate + CoA <=> 1-Acyl-sn-glycerol 3-phosphate + Acyl-CoA (R02241, EC 2.3.1.51). Catalysed by 1-acyl-sn-glycerol-3-phosphate acyltransferase: KEC38_02910.
* Glycerol => sn-Glycerol 3-phosphate. ATP + Glycerol <=> ADP + sn-Glycerol 3-phosphate (R00847, EC 2.7.1.30). Catalysed by glycerol kinase: glpK (KEC38_01905).
* Acyl phosphate + sn-Glycerol 3-phosphate => 1-Acyl-sn-glycerol 3-phosphate. Acyl phosphate + sn-Glycerol 3-phosphate <=> 1-Acyl-sn-glycerol 3-phosphate + Orthophosphate (R12241, EC 2.3.1.275). Catalysed by acyl phosphate:glycerol-3-phosphate acyltransferase: plsY (KEC38_00610).
* Acyl-[acyl-carrier protein] => Acyl phosphate. Acyl-[acyl-carrier protein] + Orthophosphate <=> Acyl phosphate + Acyl-carrier protein (R12240, EC 2.3.1.274). Catalysed by phosphate acyltransferase: plsX (KEC38_00910).
